EMBL GEMs Corynebacterium urinapleomorphum Marseille P2799: Redox Metabolism
Organism: Corynebacterium urinapleomorphum Marseille P2799
7 reactions and 4 genes.
The model file names no subsystems; reactions are grouped by the subsystem or pathway that their identifiers have in BiGG, VMH, KEGG or MetaCyc, so a group may be only a fragment of its pathway.

- Formaldehyde + H2O + NAD+ → Formate + 2 H+ + NADH in the cytosol. Aldehyde dehydrogenase  formaldehyde  NAD (EC 1.2.1.46), encoded by WP_087117030.1.
- ATP + CoA + Formate → AMP + Formyl-CoA + Diphosphate in the cytosol. FORMCOAL, no gene assigned.
- Formyl-CoA + H2O → CoA + Formate + H+ in the cytosol. Formyl coa hydrolase (EC 3.1.2.10), encoded by WP_087118043.1.
- Mycothiol (reduced) + Bimane → 2 H+ + Bimane conjugated mycothiol (mtb) in the cytosol. BMNMSHS, no gene assigned.
- ATP + L-Cysteine + 1D-myo-inositol 2-deoxy-D-glucopyranoside → AMP + 2 H+ + Diphosphate + Cys-1D-myo-inositol 2-deoxy-D-glucopyranoside in the cytosol. Cys-1D-myo-inositol 2-deoxy-D-glucopyranoside synthase, encoded by WP_087117930.1.
- NADP+ + 2 Mycothiol (reduced) ⇌ H+ + NADPH + Mycothiol (oxidized - dimer) in the cytosol. MYCTR, encoded by WP_087118138.1.
- Oxidized glutathione + 2 Mycothiol (reduced) ⇌ 2 Reduced glutathione + Mycothiol (oxidized - dimer) in the cytosol. MYCTR2, encoded by WP_087118138.1.

Genes: WP_087117030.1, WP_087117930.1, WP_087118043.1, WP_087118138.1